Plant reproduction > gametogenesis > female gametophyt
Zea mays, MapMan bin assignment (MapMan store resource 537)

Identifier: 28.2.3
Parent bin: Plant reproduction > gametogenesis
Child terms with annotated genes: Plant reproduction > gametogenesis > female gametophyt > germ cell differentiation factor (RKD) (5); Plant reproduction > gametogenesis > female gametophyt > co-chaperone (GFA2) (1); Plant reproduction > gametogenesis > female gametophyt > RNA helicase (MAA3) (1); Plant reproduction > gametogenesis > female gametophyt > regulatory protein (GCD1) (1)

Plant reproduction > gametogenesis > female gametophyt > germ cell differentiation factor (RKD) (5):
- LOC100284670 (RWP-RK domain containing protein)
- Zm00001d011142
- Zm00001d018035
- Zm00001d044519
- Zm00001d044825

Plant reproduction > gametogenesis > female gametophyt > co-chaperone (GFA2) (1):
- LOC100304399 (uncharacterized LOC100304399)

Plant reproduction > gametogenesis > female gametophyt > RNA helicase (MAA3) (1):
- LOC100280423 (uncharacterized LOC100280423)

Plant reproduction > gametogenesis > female gametophyt > regulatory protein (GCD1) (1):
LOC100193812
